One subsystem of EMBL GEMs Desulfotignum balticum DSM 7044, a genome-scale metabolic model of Desulfotignum balticum DSM 7044: 10 reactions and 3 genes.
The model file names no subsystems; reactions are grouped by the subsystem or pathway that their identifiers have in BiGG, VMH, KEGG or MetaCyc, so a group may be only a fragment of its pathway.

1. FASm220
   3 H+ + (S)-Methylmalonyl-CoA + 2 NADPH + Arachidic acid -> CO2 + CoA + H2O + 2 NADP+ + Methyl behenic acid  (cytosol)
   Genes: WP_024334681.1

2. FASm240
   3 H+ + (S)-Methylmalonyl-CoA + 2 NADPH + Methyl behenic acid -> CO2 + CoA + H2O + 2 NADP+ + Dimethyl lignoceric acid  (cytosol)
   Genes: WP_024334681.1

3. FASm260
   3 H+ + (S)-Methylmalonyl-CoA + 2 NADPH + Dimethyl lignoceric acid -> CO2 + CoA + H2O + 2 NADP+ + Tri-methyl hexacosanoate  (cytosol)
   Genes: WP_024334681.1

4. FASm280
   3 H+ + (S)-Methylmalonyl-CoA + 2 NADPH + Tri-methyl hexacosanoate -> CO2 + CoA + H2O + 2 NADP+ + Tetra-methyl octacosanoate  (cytosol)
   Genes: WP_024334681.1

5. PDIMAS
   2 H+ + 2 Tetra-methyl octacosanoate + Phthiocerol A -> 2 H2O + Phthiocerol dimycocerosate A (Mtb)  (cytosol)

6. ARACHTA
   Acyl carrier protein + Arachidyl coenzyme A <-> CoA + Eicosanoyl-ACP (n-C20:0)  (cytosol)

7. PREPTHS
   14 H+ + 2 Malonyl-CoA + 2 (S)-Methylmalonyl-CoA + 10 NADPH + Eicosanoyl-ACP (n-C20:0) -> 2 CO2 + 4 CoA + 5 H2O + 10 NADP+ + Phthiocerol precursor bound ACP  (cytosol)
   Genes: WP_024334190.1 and WP_024334681.1 and WP_024335878.1

8. PREPHACPH
   H2O + Phthiocerol precursor bound ACP -> Acyl carrier protein + H+ + Phthiocerol precursor  (cytosol)

9. PHTHDLS
   H+ + Phthiocerol precursor -> CO2 + Phthiodolone  (cytosol)

10. PHTHS
   S-Adenosyl-L-methionine + NADPH + Phthiodolone -> S-Adenosyl-L-homocysteine + NADP+ + Phthiocerol A  (cytosol)

Genes: WP_024334681.1, WP_024334190.1, WP_024335878.1

Subsystem: Membrane Metabolism